EMBL GEMs Cedecea neteri SSMD04: Murein Recycling
Organism: Cedecea neteri SSMD04
34 reactions and 35 genes.
The model file names no subsystems; reactions are grouped by the subsystem or pathway that their identifiers have in BiGG, VMH, KEGG or MetaCyc, so a group may be only a fragment of its pathway.

reaction | equation | compartment | EC | gene rule | PMID
Murein D,D-endopeptidase (murein3px4p) (periplasm) | H2O + Two disacharide linked murein units, tripeptide crosslinked tetrapeptide (A2pm->D-ala) (middle of chain) => Two linked disacharide tetrapeptide and tripeptide murein units (uncrosslinked, middle of chain) | periplasm | - | WP_038474386.1 or WP_038480727.1 or WP_038483140.1 | -
Murein lytic transglycosylase (murein4p3p) (periplasm) | Two linked disacharide tetrapeptide and tripeptide murein units (uncrosslinked, middle of chain) => N-Acetyl-D-glucosamine(anhydrous)N-Acetylmuramyl-tripeptide + N-Acetyl-D-glucosamine(anhydrous)N-Acetylmuramyl-tetrapeptide | periplasm | - | WP_038475376.1 or WP_038475750.1 or WP_038478943.1 or WP_038479315.1 or WP_038479491.1 or WP_038479885.1 or WP_038481989.1 or WP_038482168.1 | -
N-Acetyl-D-glucosamine(anhydrous)N-Acetylmuramyl-tripeptide amidase (periplasm) | N-Acetyl-D-glucosamine(anhydrous)N-Acetylmuramyl-tripeptide + H2O => L-alanine-D-glutamate-meso-2,6-diaminoheptanedioate + N-Acetyl-D-glucosamine(anhydrous)N-Acetylmuramic acid | periplasm | - | WP_038476223.1 or WP_038479312.1 or WP_038480400.1 | -
Tripeptide (LalaDgluMdap) transport via ABC system (periplasm) | ATP [cytosol] + H2O [cytosol] + L-alanine-D-glutamate-meso-2,6-diaminoheptanedioate [periplasm] => L-alanine-D-glutamate-meso-2,6-diaminoheptanedioate [cytosol] + ADP [cytosol] + H+ [cytosol] + Phosphate [cytosol] | several | - | WP_038472021.1 and WP_038482493.1 and WP_038482496.1 and WP_038482499.1 and WP_038483523.1 | -
L-alanyl-gamma-D-glutamyl-meso-diaminopimelate hydrolase | L-alanine-D-glutamate-meso-2,6-diaminoheptanedioate + H2O => Meso-2,6-Diaminoheptanedioate + L-alanine-D-glutamate | cytosol | - | WP_038472018.1 | -
L-alanyl-gamma-glutamate epimerase | L-alanine-D-glutamate <=> L-alanine-L-glutamate | cytosol | 5.1.1.20 | WP_038472015.1 | -
L-alanyl-gamma-L-glutamate peptidase | L-alanine-L-glutamate + H2O => L-Alanine + L-Glutamate | cytosol | 3.4.13.18 | WP_038475328.1 | -
UDP-N-acetylmuramate:L-alanyl-gamma-D-glutamyl-meso-diaminopimelate ligase | L-alanine-D-glutamate-meso-2,6-diaminoheptanedioate + ATP + UDP-N-acetylmuramate => ADP + H+ + Phosphate + UDP-N-acetylmuramoyl-L-alanyl-D-gamma-glutamyl-meso-2,6-diaminopimelate | cytosol | - | WP_038476085.1 | -
GlcNAc-anhMurNAc transport in via proton symport (periplasm) | N-Acetyl-D-glucosamine(anhydrous)N-Acetylmuramic acid [periplasm] + H+ [periplasm] => N-Acetyl-D-glucosamine(anhydrous)N-Acetylmuramic acid [cytosol] + H+ [cytosol] | several | - | WP_038475071.1 | -
N-Acetyl-D-glucosamine(anhydrous)N-Acetylmuramyl beta -1,4-N-acetylglucosaminidase | N-Acetyl-D-glucosamine(anhydrous)N-Acetylmuramic acid + H2O => N-Acetyl-D-glucosamine + 1,6-anhydrous-N-Acetylmuramate | cytosol | - | WP_038473601.1 | -
N-acetylglucosamine kinase | N-Acetyl-D-glucosamine + ATP => N-Acetyl-D-glucosamine 6-phosphate + ADP + H+ | cytosol | 2.7.1.59 | WP_038473566.1 | -
1,6-anhydrous-N-Acetylmuramate kinase | 1,6-anhydrous-N-Acetylmuramate + ATP + H2O => N-acetylmuramate 6-phosphate + ADP + H+ | cytosol | - | WP_038473170.1 | -
GlcNAc-anhMurNAc tripeptide transport in via proton symport (periplasm) | N-Acetyl-D-glucosamine(anhydrous)N-Acetylmuramyl-tripeptide [periplasm] + H+ [periplasm] => N-Acetyl-D-glucosamine(anhydrous)N-Acetylmuramyl-tripeptide [cytosol] + H+ [cytosol] | several | - | WP_038475071.1 | -
N-Acetyl-D-glucosamine(anhydrous)N-Acetylmuramyl-tripeptide amidase | N-Acetyl-D-glucosamine(anhydrous)N-Acetylmuramyl-tripeptide + H2O => L-alanine-D-glutamate-meso-2,6-diaminoheptanedioate + N-Acetyl-D-glucosamine(anhydrous)N-Acetylmuramic acid | cytosol | - | WP_038474142.1 or WP_038475533.1 | -
N-Acetyl-D-glucosamine(anhydrous)N-Acetylmuramyl-tripeptide beta -1,4-N-acetylglucosaminidase | N-Acetyl-D-glucosamine(anhydrous)N-Acetylmuramyl-tripeptide + H2O => N-Acetyl-D-glucosamine + 1,6-anhydrous-N-Acetylmuramyl-tripeptide | cytosol | - | WP_038473601.1 | -
Anhydrous-N-Acetylmuramyl-tripeptide amidase | 1,6-anhydrous-N-Acetylmuramyl-tripeptide + H2O => L-alanine-D-glutamate-meso-2,6-diaminoheptanedioate + 1,6-anhydrous-N-Acetylmuramate | cytosol | - | WP_038474142.1 or WP_038475533.1 | -
N-Acetyl-D-glucosamine(anhydrous)N-Acetylmuramyl-tetrapeptide amidase (periplasm) | N-Acetyl-D-glucosamine(anhydrous)N-Acetylmuramyl-tetrapeptide + H2O => L-alanine-D-glutamate-meso-2,6-diaminoheptanedioate-D-alanine + N-Acetyl-D-glucosamine(anhydrous)N-Acetylmuramic acid | periplasm | - | WP_038476223.1 or WP_038479312.1 or WP_038480400.1 | -
Tetrapeptide (LalaDgluMdapDala) transport via ABC system (periplasm) | ATP [cytosol] + H2O [cytosol] + L-alanine-D-glutamate-meso-2,6-diaminoheptanedioate-D-alanine [periplasm] => L-alanine-D-glutamate-meso-2,6-diaminoheptanedioate-D-alanine [cytosol] + ADP [cytosol] + H+ [cytosol] + Phosphate [cytosol] | several | - | WP_038482490.1 and WP_038482493.1 and WP_038482496.1 and WP_038482499.1 and WP_038483523.1 | -
Tetrapeptide L,D-carboxypeptidase | L-alanine-D-glutamate-meso-2,6-diaminoheptanedioate-D-alanine + H2O => L-alanine-D-glutamate-meso-2,6-diaminoheptanedioate + D-Alanine | cytosol | - | WP_038482166.1 | -
UDP-N-acetylmuramate:L-alanyl-gamma-D-glutamyl-meso-diaminopimelate-D-alanine ligase | L-alanine-D-glutamate-meso-2,6-diaminoheptanedioate-D-alanine + ATP + UDP-N-acetylmuramate => ADP + H+ + Phosphate + UDP-N-acetylmuramoyl-L-alanyl-D-gamma-glutamyl-meso-2,6-diaminopimelate-D-alanine | cytosol | - | WP_038476085.1 | -
UDP-N-acetylmuramoyl-L-alanyl-D-gamma-glutamyl-meso-2,6-diaminopimelate-D-alanine L,D-carboxypeptidase | H2O + UDP-N-acetylmuramoyl-L-alanyl-D-gamma-glutamyl-meso-2,6-diaminopimelate-D-alanine => D-Alanine + UDP-N-acetylmuramoyl-L-alanyl-D-gamma-glutamyl-meso-2,6-diaminopimelate | cytosol | - | WP_038482166.1 | -
GlcNAc-anhMurNAc tetrapeptide transport in via proton symport (periplasm) | N-Acetyl-D-glucosamine(anhydrous)N-Acetylmuramyl-tetrapeptide [periplasm] + H+ [periplasm] => N-Acetyl-D-glucosamine(anhydrous)N-Acetylmuramyl-tetrapeptide [cytosol] + H+ [cytosol] | several | - | WP_038475071.1 | -
N-Acetyl-D-glucosamine(anhydrous)N-Acetylmuramyl-tetrapeptide amidase | N-Acetyl-D-glucosamine(anhydrous)N-Acetylmuramyl-tetrapeptide + H2O => L-alanine-D-glutamate-meso-2,6-diaminoheptanedioate-D-alanine + N-Acetyl-D-glucosamine(anhydrous)N-Acetylmuramic acid | cytosol | - | WP_038474142.1 or WP_038475533.1 | -
N-Acetyl-D-glucosamine(anhydrous)N-Acetylmuramyl-tetrapeptide L,D-carboxypeptidase | N-Acetyl-D-glucosamine(anhydrous)N-Acetylmuramyl-tetrapeptide + H2O => D-Alanine + N-Acetyl-D-glucosamine(anhydrous)N-Acetylmuramyl-tripeptide | cytosol | - | WP_038482166.1 | -
N-Acetyl-D-glucosamine(anhydrous)N-Acetylmuramyl-tetrapeptide beta -1,4-N-acetylglucosaminidase | N-Acetyl-D-glucosamine(anhydrous)N-Acetylmuramyl-tetrapeptide + H2O => N-Acetyl-D-glucosamine + 1,6-anhydrous-N-Acetylmuramyl-tetrapeptide | cytosol | - | WP_038473601.1 | -
Anhydrous-N-Acetylmuramyl-tetrapeptide amidase | 1,6-anhydrous-N-Acetylmuramyl-tetrapeptide + H2O => L-alanine-D-glutamate-meso-2,6-diaminoheptanedioate-D-alanine + 1,6-anhydrous-N-Acetylmuramate | cytosol | - | WP_038474142.1 or WP_038475533.1 | -
Anhydrous-N-Acetylmuramyl-tetrapeptide L,D-carboxypeptidase | 1,6-anhydrous-N-Acetylmuramyl-tetrapeptide + H2O => D-Alanine + 1,6-anhydrous-N-Acetylmuramyl-tripeptide | cytosol | - | WP_038482166.1 | -
Murein D,D-endopeptidase (murein5px4p) (periplasm) | H2O + Two disacharide linked murein units, pentapeptide crosslinked tetrapeptide (A2pm->D-ala) (middle of chain) => Two linked disacharide pentapeptide and tetrapeptide murein units (uncrosslinked, middle of chain) | periplasm | - | WP_038474386.1 or WP_038480727.1 or WP_038483140.1 | -
Murein D,D-endopeptidase (murein4px4px4p) (periplasm) | H2O + Three disacharide linked murein units (tetrapeptide crosslinked tetrapeptide (A2pm->D-ala) & tetrapeptide corsslinked tetrapeptide (A2pm->D-ala)) (middle of chain) => Three disacharide linked murein units (tetrapeptide crosslinked tetrapeptide (A2pm->D-ala), one uncrosslinked tetrapaptide) (middle of chain) | periplasm | - | WP_038474386.1 or WP_038480727.1 or WP_038483140.1 | -
Murein lytic transglycosylase (murein4px4p4p) (periplasm) | Three disacharide linked murein units (tetrapeptide crosslinked tetrapeptide (A2pm->D-ala), one uncrosslinked tetrapaptide) (middle of chain) => N-Acetyl-D-glucosamine(anhydrous)N-Acetylmuramyl-tetrapeptide + Two disacharide linked murein units, tetrapeptide corsslinked tetrapeptide (A2pm->D-ala) (middle of chain) | periplasm | - | WP_038475376.1 or WP_038475750.1 or WP_038478943.1 or WP_038479315.1 or WP_038479491.1 or WP_038479885.1 or WP_038481989.1 or WP_038482168.1 | -
Murein D,D-endopeptidase (murein4px4p) (periplasm) | H2O + Two disacharide linked murein units, tetrapeptide corsslinked tetrapeptide (A2pm->D-ala) (middle of chain) => Two linked disacharide tetrapeptide murein units (uncrosslinked, middle of chain) | periplasm | - | WP_038474386.1 or WP_038480727.1 or WP_038483140.1 | -
Murein lytic transglycosylase (murein4p4p) (periplasm) | Two linked disacharide tetrapeptide murein units (uncrosslinked, middle of chain) => 2 N-Acetyl-D-glucosamine(anhydrous)N-Acetylmuramyl-tetrapeptide | periplasm | - | WP_038475376.1 or WP_038475750.1 or WP_038478943.1 or WP_038479315.1 or WP_038479491.1 or WP_038479885.1 or WP_038481989.1 or WP_038482168.1 | -
Murein L,D-endopeptidase (murein5px3p) (periplasm) | H2O + Two disacharide linked murein units, pentapeptide corsslinked tripeptide (A2pm->A2pm) (middle of chain) => Two linked disacharide pentapeptide and tripeptide murein units (uncrosslinked, middle of chain) | periplasm | - | WP_038473433.1 or WP_038477120.1 or WP_038480324.1 or WP_071842997.1 | -
Murein lytic transglycosylase (murein3p3p) (periplasm) | Two linked disacharide tripeptide murein units (uncrosslinked, middle of chain) => 2 N-Acetyl-D-glucosamine(anhydrous)N-Acetylmuramyl-tripeptide | periplasm | - | WP_038475376.1 or WP_038475750.1 or WP_038478943.1 or WP_038479315.1 or WP_038479491.1 or WP_038479885.1 or WP_038481989.1 or WP_038482168.1 | -

Genes: WP_038472021.1, WP_038482493.1, WP_038482496.1, WP_038482499.1, WP_038483523.1, WP_038482166.1, WP_038482490.1, WP_038473566.1, WP_038474142.1, WP_038475533.1, WP_038476223.1, WP_038479312.1, WP_038480400.1, WP_038473601.1, WP_038475071.1, WP_038472015.1, WP_038473170.1, WP_038472018.1, WP_038475328.1, WP_038474386.1, WP_038480727.1, WP_038483140.1, WP_038473433.1, WP_038477120.1, WP_038480324.1, WP_071842997.1, WP_038475376.1, WP_038475750.1, WP_038478943.1, WP_038479315.1, WP_038479491.1, WP_038479885.1, WP_038481989.1, WP_038482168.1, WP_038476085.1